Pathway: Nucleocytoplasmic transport - Nyctereutes procyonoides (raccoon dog)
KEGG pathway npo03013
Organism: Nyctereutes procyonoides (raccoon dog) (Eukaryotes > Animals > Mammals > Carnivora)
Derived from the reference map by orthology, which does not show that the pathway is active here.
Class: Genetic Information Processing > Translation

The exchange of molecules between the nucleus and cytoplasm is mediated through nuclear pore complexes (NPCs) embedded in the nuclear envelope. The NPC is composed of highly conserved, distinct structural modules: the inner pore ring, the cytoplasmic and nuclear rings as well as the cytoplasmic filaments and the nuclear basket. Nuclear transport receptors (e.g. importins and exportins) mediate translocation of cargos through the NPC. Cargo proteins harbouring a nuclear export signal (NES) bind to exportins and Ran-GTP to form an export complex in the nucleoplasm. Nuclear export of bulk mRNA is provided by the non-karyopherin transport proteins TAP-p15 in a Ran-GTP-independent manner. Several EJC factors are known to function in mRNA export.

## Genes
EEF1A2 (129495176): elongation factor 1-alpha 2 [K03231]
129496210: LOW QUALITY PROTEIN: elongation factor 1-alpha 1-like [K03231]
129496899: putative elongation factor 1-alpha-like 3 [K03231]
129498146: LOW QUALITY PROTEIN: elongation factor 1-alpha 1-like [K03231]
129499122: elongation factor 1-alpha 1-like [K03231]
129499238: LOW QUALITY PROTEIN: elongation factor 1-alpha 1-like [K03231]
129499255: LOW QUALITY PROTEIN: elongation factor 1-alpha 1-like [K03231]
129499496: LOW QUALITY PROTEIN: elongation factor 1-alpha 1-like [K03231]
129503816: LOW QUALITY PROTEIN: elongation factor 1-alpha 1-like [K03231]
129503899: LOW QUALITY PROTEIN: elongation factor 1-alpha 1-like [K03231]
129504388: LOW QUALITY PROTEIN: elongation factor 1-alpha 1-like [K03231]
129504617: elongation factor 1-alpha 1-like [K03231]
129506659: LOW QUALITY PROTEIN: elongation factor 1-alpha 1-like [K03231]
129509778: LOW QUALITY PROTEIN: elongation factor 1-alpha 1-like [K03231]
EEF1A1 (129513055): elongation factor 1-alpha 1 [K03231]
129513736: elongation factor 1-alpha 1-like [K03231]
129513904: elongation factor 1-alpha 1-like [K03231]
129518525: LOW QUALITY PROTEIN: elongation factor 1-alpha 1-like [K03231]
SENP2 (129498653): sentrin-specific protease 2 (axin associating molecule) [K03345; EC 3.4.22.68]
NMD3 (129498862): 60S ribosomal export protein NMD3 [K07562]
129506231: GTP-binding nuclear protein Ran [K07936]
RAN (129508396): GTP-binding nuclear protein Ran [K07936]
TPR (129505830): nucleoprotein TPR [K09291]
129507549: SUMO-conjugating enzyme UBC9-B-like [K10577]
UBE2I (129519657): SUMO-conjugating enzyme UBC9 [K10577]
129499788: small ubiquitin-related modifier 2-like [K12160]
SUMO3 (129501995): small ubiquitin-related modifier 3 [K12160]
129503387: small ubiquitin-related modifier 1-like [K12160]
129503574: small ubiquitin-related modifier 2-like [K12160]
129505983: small ubiquitin-related modifier 2-like [K12160]
129510201: small ubiquitin-related modifier 2-like [K12160]
129510398: small ubiquitin-related modifier 2-like isoform X1 [K12160]
SUMO2 (129515634): small ubiquitin-related modifier 2 isoform X1 [K12160]
129517571: small ubiquitin-related modifier 1-like [K12160]
129518435: small ubiquitin-related modifier 2-like [K12160]
SUMO1 (129522862): small ubiquitin-related modifier 1 [K12160]
129511462: E3 SUMO-protein ligase RanBP2 [K12172; EC 2.3.2.-]
DDX39B (129512614): ATP-dependent RNA helicase UAP56/SUB2 [K12812; EC 5.6.2.7]
ACIN1 (129499404): apoptotic chromatin condensation inducer in the nucleus [K12875]
RBM8A (129501548): RNA-binding protein 8A [K12876]
MAGOH (129497117): protein mago nashi [K12877]
MAGOHB (129517129): protein mago nashi [K12877]
THOC1 (129509160): THO complex subunit 1 [K12878]
THOC2 (129517516): THO complex subunit 2 [K12879]
THOC3 (129509952): THO complex subunit 3 [K12880]
ALYREF (129502480): THO complex subunit 4 [K12881]
NCBP1 (129494939): nuclear cap-binding protein subunit 1 [K12882]
NCBP2 (129503883): nuclear cap-binding protein subunit 2 [K12883]
129511815: nuclear cap-binding protein subunit 2 [K12883]
NCBP2L (129518019): nuclear cap-binding protein subunit 2 [K12883]
EIF4A3 (129514131): ATP-dependent RNA helicase [K13025; EC 5.6.2.7]
PNN (129499550): pinin [K13114]
SNUPN (129506432): snurportin-1 [K13151]
SRRM1 (129513536): serine/arginine repetitive matrix protein 1 [K13171]
129519633: serine/arginine repetitive matrix protein 1 [K13171]
THOC5 (129507533): THO complex subunit 5 [K13174]
129499749: THO complex subunit 6 [K13175]
THOC6 (129519740): THO complex subunit 6 [K13175]
THOC7 (129522575): THO complex subunit 7 [K13176]
SEC13 (129521833): protein SEC13 homolog [K14004]
129518600: nuclear RNA export factor 2-like [K14284]
129518607: nuclear RNA export factor 2-like [K14284]
NXT2 (129517578): NTF2-related export protein 1/2 [K14285]
NXT1 (129521555): NTF2-related export protein 1/2 [K14285]
XPOT (129511369): exportin-T [K14288]
XPO5 (129512483): exportin-5 [K14289]
XPO1 (129511477): exportin-1 [K14290]
PHAX (129495126): phosphorylated adapter RNA export protein [K14291]
KPNB1 (129510336): importin subunit beta-1 [K14293]
PYM1 (129512065): partner of Y14 and mago [K14294]
NUP50 (129511917): nuclear pore complex protein Nup50 [K14295]
NUP153 (129507925): nuclear pore complex protein Nup153 [K14296]
NUP98 (129506666): nuclear pore complex protein Nup98-Nup96 [K14297]
RAE1 (129497140): mRNA export factor [K14298]
SEH1L (129508614): nucleoporin SEH1 isoform X1 [K14299]
NUP133 (129499206): nuclear pore complex protein Nup133 [K14300]
NUP107 (129512055): nuclear pore complex protein Nup107 [K14301]
NUP37 (129516912): nuclear pore complex protein Nup37 [K14302]
NUP160 (129503045): nuclear pore complex protein Nup160 [K14303]
NUP85 (129503635): nuclear pore complex protein Nup85 [K14304]
NUP43 (129500969): nuclear pore complex protein Nup43 [K14305]
NUP62 (129500237): nuclear pore complex protein Nup62 [K14306]
NUP62CL (129517525): nuclear pore complex protein Nup62 [K14306]
NUP58 (129504571): nucleoporin p58/p45 [K14307]
NUP54 (129501805): nuclear pore complex protein Nup54 [K14308]
NUP93 (129513811): nuclear pore complex protein Nup93 [K14309]
NUP205 (129516022): nuclear pore complex protein Nup205 [K14310]
NUP188 (129505570): nuclear pore complex protein Nup188 [K14311]
NUP155 (129509832): nuclear pore complex protein Nup155 [K14312]
NUP35 (129498743): nuclear pore complex protein Nup53 [K14313]
129522000: nuclear pore complex protein Nup53 [K14313]
NUP210L (129509034): nuclear pore complex protein Nup210 [K14314]
NUP210 (129521738): nuclear pore complex protein Nup210 [K14314]
NDC1 (129497512): nucleoporin NDC1 [K14315]
POM121L2 (129507850): nuclear pore complex protein Nup121 [K14316]
129509381: nuclear pore complex protein Nup121 [K14316]
129509382: nuclear pore complex protein Nup121 [K14316]
POM121C (129519257): nuclear pore complex protein Nup121 [K14316]
NUP214 (129503992): nuclear pore complex protein Nup214 [K14317]
NUP88 (129497061): nuclear pore complex protein Nup88 [K14318]
RANGAP1 (129511612): Ran GTPase-activating protein 1 [K14319]
AAAS (129517359): aladin [K14320]
NUP42 (129502854): nucleoporin-like protein 2 [K14321]
CASC3 (129512758): protein CASC3 [K14323]
SAP18 (129504550): histone deacetylase complex subunit SAP18 [K14324]
RNPS1 (129520234): RNA-binding protein with serine-rich domain 1 [K14325]
UPF1 (129521492): regulator of nonsense transcripts 1 [K14326; EC 5.6.2.5, 5.6.2.3]
UPF2 (129513521): regulator of nonsense transcripts 2 [K14327]
UPF3A (129516583): regulator of nonsense transcripts 3 [K14328]
UPF3B (129517779): regulator of nonsense transcripts 3 [K14328]
KPNA5 (129500540): importin subunit alpha-6 isoform X1 [K15042]
KPNA6 (129513832): importin subunit alpha-7 [K15042]
129504333: importin subunit alpha-8-like [K15043]
KPNA2 (129517561): importin subunit alpha-1 [K15043]
129517911: LOW QUALITY PROTEIN: importin subunit alpha-1-like [K15043]
KPNA7 (129519882): importin subunit alpha-8 [K15043]
TNPO3 (129498170): transportin-3 [K15436]
CSE1L (129494623): exportin-2 (importin alpha re-exporter) [K18423]
XPO7 (129523331): exportin-7 [K18460]
DDX19A (129496760): ATP-dependent RNA helicase DDX19/DBP5 [K18655; EC 5.6.2.7]
129496761: ATP-dependent RNA helicase DDX19/DBP5 [K18655; EC 5.6.2.7]
GLE1 (129515685): nucleoporin GLE1 [K18723]
TNPO2 (129521430): transportin-2 [K18727]
TNPO1 (129513528): transportin-1 [K18752]
IPO8 (129505611): importin-8 [K18755]
IPO4 (129499345): importin-4 [K20221]
IPO5 (129516566): importin-5 [K20222]
IPO7 (129504908): importin-7 [K20223]
IPO9 (129505825): importin-9 [K20224]
TMEM33 (129519847): transmembrane protein 33 isoform X1 [K20724]
KPNA4 (129498647): importin subunit alpha-3 [K23583]
KPNA3 (129516606): importin subunit alpha-4 [K23583]
KPNA1 (129503695): importin subunit alpha-5 [K23940]
AHCTF1 (129508959): protein ELYS [K25129]
IPO11 (129514163): importin-11 [K25201]
XPO4 (129504629): exportin-4 [K25203]
XPO6 (129519465): exportin-6 [K25204]
